A KEGG organism pathway
Organism: Parvibaculum lavamentivorans (Prokaryotes > Bacteria > Alphaproteobacteria > Parvibaculum)
Genes are placed on KEGG's reference pathway by orthology. The organism may not use every step.

## Interactions and regulation (reference wiring, genes placed by orthology)
- Plav_0115 [ptsH] activates Plav_0114 [manXa] by phosphorylation.
- Plav_0114 [manXa] is linked to D-Mannose 6-phosphate (relation type not given).
- D-Mannose is linked to Plav_0114 [manXa] (relation type not given).
- Nitrogen is linked to Plav_0190 [ptsN] (relation type not given).

## Genes
- Plav_0115: Phosphotransferase system, phosphocarrier protein HPr [K02784]
- Plav_0114: PTS system fructose subfamily IIA component [K02793; EC 2.7.1.191]
- Plav_1744: PTSINtr with GAF domain, PtsP [K08484; EC 2.7.3.9]
- Plav_0190: PTS IIA-like nitrogen-regulatory protein PtsN [K02806; EC 2.7.1.-]

The pathway described above: Phosphotransferase system (PTS) - Parvibaculum lavamentivorans
KEGG pathway pla02060
Class: Environmental Information Processing > Membrane transport

The phosphoenolpyruvate (PEP)-dependent phosphotransferase system (PTS) is a major mechanism used by bacteria for uptake of carbohydrates, particularly hexoses, hexitols, and disaccharides, where the source of energy is from PEP. The PTS consists of two general components, enzyme I (EI) and histidine phosphocarrier protein (HPr), and of membrane-bound sugar specific permeases (enzymes II). Each enzyme II (EII) complex consists of one or two hydrophobic integral membrane domains (domains C and D) and two hydrophilic domains (domains A and B). EII complexes may exist as distinct proteins or as a single multidomain protein. The PTS catalyzes the uptake of carbohydrates and their conversion into their respective phosphoesters during transport. There are four successive phosphoryl transfers in the PTS. Initial autophosphorylation of EI, using PEP as a substrate, is followed by transfer of the phosphoryl group from EI to HPr. EIIA catalyzes the self-phosphoryl transfer from HPr after which the phosphoryl group is transferred to histidine or cysteine residues of EIIB. The sugar is transported through the membrane-bound EIIC and is phosphorylated by the appropriate sugar-specific EIIB.
